Organism: Antarcticibacterium flavum. Proteins placed by automatic annotation (unreviewed entries).

Sub-pathway: 7,8-diaminononanoate from 8-amino-7-oxononanoate (SAM route)
Step 1 of 1: adenosylmethionine--8-amino-7-oxononanoate transaminase (EC 2.6.1.62). Genes: bioA (FHG64_10590, A0A5B7X4Y2)
  (8S)-8-amino-7-oxononanoate + S-adenosyl-L-methionine = S-adenosyl-4-methylsulfanyl-2-oxobutanoate + (7R,8S)-7,8-diammoniononanoate [RHEA:16861]

Sub-pathway: biotin from 7,8-diaminononanoate
Step 1 of 2: dethiobiotin synthase (EC 6.3.3.3). Genes: bioD (FHG64_10585, A0A5B7X3I5)
  (7R,8S)-7,8-diammoniononanoate + CO2 + ATP = (4R,5S)-dethiobiotin + ADP + phosphate + 3 H(+) [RHEA:15805]
Step 2 of 2: biotin synthase (EC 2.8.1.6). Genes: bioB (FHG64_10605, A0A5B7X2N9)
  (4R,5S)-dethiobiotin + (sulfur carrier)-SH + 2 reduced [2Fe-2S]-[ferredoxin] + 2 S-adenosyl-L-methionine = (sulfur carrier)-H + biotin + 2 5'-deoxyadenosine + 2 L-methionine + 2 oxidized [2Fe-2S]-[ferredoxin] [RHEA:22060]

Pathway: biotin biosynthesis (cofactor biosynthesis) in Antarcticibacterium flavum.
